Nutrient uptake > metal homeostasis > iron > long-distance iron transport > ferric-citrate complex transporter (FRD)
Quercus lobata, MapMan bin assignment (PLAZA 5.0)

Identifier: 25.4.2.5.1
Parent bin: Nutrient uptake > metal homeostasis > iron > long-distance iron transport

Genes assigned to this bin (3):
- LOC115953042 (protein DETOXIFICATION 42-like)
- QL01p004738
- LOC115984475 (protein DETOXIFICATION 42-like)
